EMBL GEMs Terrimicrobium sacchariphilum NM 5: genome-scale metabolic model of Terrimicrobium sacchariphilum NM 5
Built automatically with CarveMe from the RefSeq genome (Machado et al. 2018, PMID 30192979).

The model has 1628 reactions, 1181 metabolites and 746 genes. Metabolites by compartment: cytosol 814, periplasm 198, extracellular space 169.
The model file names no subsystems; reactions are grouped by the subsystem or pathway that their identifiers have in BiGG, VMH, KEGG or MetaCyc, so a group may be only a fragment of its pathway.

Subsystems (reactions, genes):
- Exchange and demand reactions: 169, 0
- Transport, Inner Membrane: 136, 60
- Glycerophospholipid metabolism: 132, 18
- Cofactor and Prosthetic Group Biosynthesis: 117, 96
- Alternate Carbon Metabolism: 107, 98
- Cell Envelope Biosynthesis: 101, 43
- Transport, Outer Membrane Porin: 79, 7
- Nucleotide Salvage Pathway: 73, 39
- Transport: 70, 50
- Lipopolysaccharide Biosynthesis / Recycling: 50, 26
- Transport, extracellular: 35, 23
- Inorganic Ion Transport and Metabolism: 29, 24
- Membrane Lipid Metabolism: 27, 19
- Murein Recycling: 26, 16
- Purine and Pyrimidine Biosynthesis: 25, 24
- Glycolysis / Gluconeogenesis: 23, 34
- Arginine and proline metabolism: 21, 19
- Tyrosine, Tryptophan, and Phenylalanine Metabolism: 19, 22
- Transport, Outer Membrane: 18, 8
- Folate Metabolism: 16, 12
- Valine, leucine, and isoleucine metabolism: 15, 13
- Citric Acid Cycle: 13, 14
- Threonine and Lysine Metabolism: 13, 15
- Pyruvate metabolism: 12, 12
- Methionine Metabolism: 12, 11
- Pentose phosphate pathway: 12, 14
- Membrane Metabolism: 11, 1
- Cysteine Metabolism: 10, 12
- Reactions with no subsystem: 10, 12
- Oxidative Phosphorylation: 10, 12
- Murein Biosynthesis: 10, 9
- Amino Acid Metabolism: 9, 6
- Histidine metabolism: 9, 9
- Vitamins and Cofactor Biosynthesis: 9, 7
- Carbohydrates and related molecules: 8, 5
- Glycine and Serine Metabolism: 8, 10
- Amino acids and related molecules: 7, 4
- Fatty Acid Metabolism: 7, 1
- Central Metabolism: 6, 10
- 4 hydroxyphenylacetate catabolism: 5, 4
- Nitrogen metabolism: 5, 4
- Glucan Metabolism: 5, 3
- Anaplerotic Reactions: 5, 5
- PHAs Metabolism: 4, 1
- Alanine and Aspartate Metabolism: 4, 6
- Methylglyoxal Metabolism: 4, 6
- Fatty acid synthesis: 4, 2
- Fructose and mannose metabolism: 4, 5
- Glutamate metabolism: 4, 5
- NAD Metabolism: 4, 2
- Xylan Metabolism: 4, 3
- Glycolysis: 3, 2
- Aromatic Acid Breakdown: 3, 4
- Tyrosine metabolism: 3, 2
- Butanoate metabolism: 3, 3
- Sulfur metabolism: 3, 3
- Aromatic Compound degradation: 3, 2
- Folate biosynthesis: 3, 3
- Terpenoid backbone biosynthesis: 3, 2
- Fatty acid activation: 3, 2
- Galactose metabolism: 3, 2
- Glyoxylate Metabolism: 3, 3
- Glycine, serine, alanine, and threonine metabolism: 3, 3
- Mannan Metabolism: 3, 1
- Pentose and glucuronate interconversions: 3, 3
- Nucleotide Metabolism: 2, 3
- Purine metabolism: 2, 2
- TCA cycle: 2, 3
- Redox Metabolism: 2, 2
- Alternate Carbon and Nitrogen source, Amines and Polyamines Metabolism: 2, 2
- Starch and sucrose metabolism: 2, 3
- Cellulose Metabolism: 2, 2
- Pyrimidine metabolism: 2, 2
- Riboflavin metabolism: 2, 1
- Polyprenyl Metabolism: 2, 1
- Energy Metabolism: 2, 3
- Putative Transporters: 2, 0
- Glutathione metabolism: 2, 2
- Nitrite metabolism: 2, 2
- Laminarine Metabolism: 2, 2
- Biomass and maintenance functions: 2, 2
- Gluconeogenesis: 2, 2
- Respiration: 2, 2
- Alternate Carbon, Butanediol Metabolism: 1, 4
- Pyruvate Met: 1, 1
- Nucleotides: 1, 1
- Thiamine metabolism: 1, 0
- Coenzymes and prosthetic groups: 1, 0
- Purine metabolism (De novo): 1, 2
- Glycerolipid metabolism: 1, 1
- Ubiquinone Biosynthesis: 1, 1
- Glycine, serine and threonine metabolism: 1, 1
- Other Amino Acid Metabolism: 1, 0
- UTP/CTP de novo Synthesis: 1, 1
- Pyrimidine catabolism: 1, 1
- Fatty Acid Degradation: 1, 1
- Glyoxylate and dicarboxylate metabolism: 1, 1
- Calvin cycle/Pentose phosphate pathway: 1, 1
- Lipids: 1, 2
- Fatty acid elongation: 1, 2
- Channel-type facilitator: 1, 5
- Respiratory chain: 1, 1
- Inositol phosphate metabolism: 1, 0
- Nitrate Reduction Pathway: 1, 0
- Propanoate metabolism: 1, 0
- Nucleotides and nucleic acids: 1, 3
- Raffinose Metabolism: 1, 1
- Alternate Carbon source: 1, 1
- Secondary transporters: 1, 1
- Glycogen and sucrose metabolism: 1, 1
- Phosphate and sulfur: 1, 2
- Lipopolysaccharide biosynthesis: 1, 1
- Cofactor and Prosthetic Group Metabolism: 1, 2
- ATP-driven transport: 1, 5
- Nucleotide interconversion: 1, 0
- Tryptophan metabolism: 1, 2
- UREA CYCLE: 1, 3

Biomass reaction Biomass reaction: 0.000215957 10-Formyltetrahydrofolate + 0.497466 L-Alanine + 0.000215957 S-Adenosyl-L-methionine + 0.286451 L-Arginine + 0.233442 L-Asparagine + 0.233442 L-Aspartate + 52.4155 ATP + 0.00504062 Calcium + 0.00504062 Chloride + 0.000557809 Coenzyme A + 9.68419e-05 Co2+ + 0.129292 CTP + 0.000686609 Cu2+ + 0.0886878 L-Cysteine + 0.0253397 DATP + 0.0261638 DCTP + 0.0261638 DGTP + 0.0253397 DTTP + 0.000215957 Flavin adenine dinucleotide oxidized + 0.00650293 Fe2+ + 0.00756142 Fe3+ + 0.254849 L-Glutamine + 0.254849 L-Glutamate + 0.59329 Glycine + 0.208303 GTP + 47.0666 H2O + 0.0917461 L-Histidine + 0.281354 L-Isoleucine + 0.189029 Potassium + 0.436303 L-Leucine + 0.332324 L-Lysine + 0.148832 L-Methionine + 0.00840103 Magnesium + 0.000215957 5,10-Methylenetetrahydrofolate + 0.000669178 Mn2+ + 9.68419e-05 Menaquinol 8 + 0.00177318 Nicotinamide adenine dinucleotide + 0.000432883 Nicotinamide adenine dinucleotide phosphate + 0.179414 L-Phenylalanine + 0.214074 L-Proline + 0.000215957 Pyridoxal 5'-phosphate + 0.000215957 Riboflavin + 0.208977 L-Serine + 0.004201 Sulfate + 0.000215957 5,6,7,8-Tetrahydrofolate + 0.000215957 Thiamine diphosphate + 0.245675 L-Threonine + 0.0550478 L-Tryptophan + 0.133541 L-Tyrosine + 0.0968419 Undecaprenyl-diphospho-N-acetylmuramoyl-(N-acetylglucosamine)-L-ala-D-glu-meso-2,6-diaminopimeloyl-D-ala-D-ala + 0.139553 UTP + 0.409798 L-Valine + 0.000330231 Zinc => 52.2462 ADP + 52.2462 H+ + 52.242 Phosphate + 0.749462 Diphosphate